A KEGG organism pathway
Organism: Providencia lanzhouensis (Prokaryotes > Bacteria > Enterobacteria > Providencia)
The steps and any description are KEGG's general ones. This genome's genes are matched to them by orthology.

Reactions
L-Tyrosine <=> 3-(4-Hydroxyphenyl)pyruvate. L-Tyrosine + 2-Oxoglutarate <=> 3-(4-Hydroxyphenyl)pyruvate + L-Glutamate (R00734, EC 2.6.1.1, 2.6.1.57, 2.6.1.9). Catalysed by aspartate aminotransferase: ACIH2S_06540; histidinol-phosphate aminotransferase: hisC (ACIH2S_05855), ACIH2S_10880; aromatic-amino-acid transaminase: ACIH2S_02565.
Prephenate => 3-(4-Hydroxyphenyl)pyruvate. Prephenate + NAD+ <=> 3-(4-Hydroxyphenyl)pyruvate + CO2 + NADH + H+ (R01728, EC 1.3.1.12). Catalysed by chorismate mutase / prephenate dehydrogenase: tyrA (ACIH2S_04845).

Name of this pathway: Novobiocin biosynthesis - Providencia lanzhouensis
KEGG pathway plaz00401
Class: Metabolism > Biosynthesis of other secondary metabolites
